Organism: Rattus norvegicus (translated from human by orthology)

Regulation collected from pathway and interaction resources:
Itch acts on [this gene product] [ACSN, BioGRID, HINT, Lit-BM-17; PMID 20068034, 35811256, 26527736, 29378950, 38270169]
Mapk1 inhibits [this gene product] [PhosphoSite, SIGNOR; PMID 30410860, 31320475]
Prkaa1 (5'-AMP-activated protein kinase catalytic subunit alpha-1) acts on [this gene product] [PhosphoSite; PMID 23453806]
Signalling regulators without a cited paper, each acts on [this gene product]: A6JJR8 [PhosphoSite]
Signalling regulators without a cited paper, each activates [this gene product]: Tgfb1 [Wang]
Mlxipl induces transcription of [this gene product] [ExTRI, NTNU.Curated, TRRUST, DoRothEA confidence D; PMID 19411249, 22194917, 22338092, 22382520, 22442301, 23803610, 24037087]
A0A8I6AN49 induces transcription of [this gene product] [ExTRI, NTNU.Curated; PMID 18458340, 19246513, 19706488, 21192937, 21908621, 22561086]
Mlxip induces transcription of [this gene product] [ExTRI, NTNU.Curated; PMID 18458340, 19246513, 19706488, 21192937, 21779470, 21908621]
Foxo1 (Forkhead box protein O1) activates (majority of sources) or inhibits [this gene product] [ARACNe-GTEx, ExTRI, GEREDB, NTNU.Curated, TFactS, TRRUST, DoRothEA confidence A; PMID 18301748, 19690465, 23803610, 24112473]
A6K6Z2 induces transcription of [this gene product] [ARACNe-GTEx, DoRothEA-A, ExTRI, GEREDB, HOCOMOCO, HTRI, HTRIdb, TRRUST, DoRothEA confidence A; PMID 18226221, 19690465, 20656682]
A0A0G2JSI8 regulates transcription of [this gene product] [HTRIdb; PMID 20610535]
Esr1 regulates transcription of [this gene product] [HTRIdb; PMID 18414489]
Fos (Protein c-Fos) induces transcription of [this gene product] [ExTRI, NTNU.Curated, PAZAR, DoRothEA confidence D; PMID 18848838]
Foxp3 regulates transcription of [this gene product] [HTRIdb; PMID 20554955]
Hdac1 (Histone deacetylase 1) represses transcription of [this gene product] [TRRUST; PMID 19351825]
Hdac10 represses transcription of [this gene product] [TRRUST; PMID 20680488]
Jun (Transcription factor Jun) induces transcription of [this gene product] [ExTRI, NTNU.Curated; PMID 18848838]
Klf6 (Krueppel-like factor 6) induces transcription of [this gene product] [ExTRI, GEREDB, NTNU.Curated, TRRUST, DoRothEA confidence D; PMID 19808645]
Med23 induces transcription of [this gene product] [TRRUST; PMID 12543799]
Myc (Myc proto-oncogene protein) regulates transcription of [this gene product] [HTRIdb; PMID 18414489]
Nfe2l2 (Nuclear factor erythroid 2-related factor 2) represses transcription of [this gene product] [ExTRI, NTNU.Curated; PMID 22869588]
Ppara (Peroxisome proliferator-activated receptor alpha) represses transcription of [this gene product] [ExTRI, NTNU.Curated, TRRUST, DoRothEA confidence D; PMID 18848838]
Rbmx (RNA-binding motif protein, X chromosome) induces transcription of [this gene product] [TRRUST; PMID 16707624]
Rxra represses transcription of [this gene product] [ExTRI, NTNU.Curated; PMID 18848838]
Tfe3 represses transcription of [this gene product] [ExTRI, NTNU.Curated; PMID 24037087]
Phosphorylation at Ser308 by Prkag2 [PhosphoSite, SIGNOR; PMID 23453806]; Prkag1 [PhosphoSite, SIGNOR; PMID 23453806]; A6JVW1 [PhosphoSite, SIGNOR; PMID 23453806]; Prkaa1 [PhosphoSite, SIGNOR; PMID 23453806]; Prkab1 [PhosphoSite, SIGNOR; PMID 23453806]; A0A0G2JVK3 [PhosphoSite, SIGNOR; PMID 23453806]; Prkaa2 [PhosphoSite, SIGNOR; PMID 23453806]
Phosphorylation at Ser311 by Akt1 [PhosphoSite]
Phosphorylation at Thr349 by Mapk1 [PhosphoSite, SIGNOR; PMID 31320475]
Phosphorylation at Ser361 by A6JJR8 [PhosphoSite]
Binding partners, no direction known: A0A8I5Y0P5 [HPRD, SPIKE; PMID 15231748]; A0A8I6GI01 [HINT, Lit-BM-17; PMID 26527736, 26919541]; A6JA02 [HPRD, Lit-BM-17; PMID 12821938]; Ecd [HINT, IntAct, Lit-BM-17; PMID 23880345, 38270169]; Hdac1 [HINT, HPRD; PMID 12821938, 20826751]; R4GNK3 [BioGRID, HINT, HPRD, HuRI, InnateDB, IntAct, KEGG, Lit-BM-17, NetPath; PMID 10814541, 16766796, 19605364, 21636804, 23519408, 24198286, 34085839, 34941434, 10419473, 16269462, 20023662, 23880345, 24389582, 32296183, 17603038, 19018770, 21705327]; Slc2a1 [BioGRID, HINT; PMID 23453806, 34478732, 36890792]; [this gene product] [HINT, NetPath; PMID 23519408, 24389582, 21636804]; Vav2 [HINT, Lit-BM-17; PMID 26919541]; Zbtb16 [HPRD, SPIKE; PMID 12821938]

Target: Txnip
Identifier: Q5M7W1
Protein name: Thioredoxin-interacting protein